Oxidative phosphorylation in Agromyces kandeliae

Class: Energy metabolism. Proteins placed by automatic annotation (unreviewed entries).

Member: cytochrome-c oxidase (EC 7.1.1.9). Genes: ctaD (GJR97_02295, A0A6L5QZC3)
  4 Fe(II)-[cytochrome c] + O2 + 8 H(+)(in) = 4 Fe(III)-[cytochrome c] + 2 H2O + 4 H(+)(out) [RHEA:11436]
